Organism: Faecalibacterium prausnitzii. Proteins placed by automatic annotation (unreviewed entries).

Sub-pathway: GMP from XMP (L-Gln route)
Step 1 of 1: GMP synthase (glutamine-hydrolyzing) (EC 6.3.5.2). Genes: guaA (FPPS064S07_02156, A0A564SHJ4)
  XMP + L-glutamine + ATP + H2O = GMP + L-glutamate + AMP + diphosphate + 2 H(+) [RHEA:11680]

Pathway: GMP biosynthesis (purine metabolism) in Faecalibacterium prausnitzii.
